# Cisd1
Organism: Mus musculus (translated from human by orthology)
Identifier: Q91WS0
Protein name: CDGSH iron-sulfur domain-containing protein 1

Regulation collected from pathway and interaction resources:
- Signalling regulators without a cited paper, each activates Cisd1: Prkn [KEGG-MEDICUS]
- Hif1a (Hypoxia-inducible factor 1-alpha) regulates transcription of Cisd1 [HTRIdb; PMID 19828020]
- Binding partners, no direction known: Cisd1 [DIP, HINT, IntAct, Lit-BM-17; PMID 17766439, 17766440, 19574633, 21636891, 23271805, 35538231]